Ascorbate and aldarate metabolism - Cetorhinus maximus (basking shark)
KEGG pathway cmam00053
Organism: Cetorhinus maximus (basking shark)
The steps and any description are KEGG's general ones. This genome's genes are matched to them by orthology.
Only part of this genome's gene assignments is listed here.
Class: Metabolism > Carbohydrate metabolism

## Reactions
  UDP-glucose => UDP-glucuronate. UDP-glucose + H2O + 2 NAD+ <=> UDP-glucuronate + 2 NADH + 2 H+ (R00286, EC 1.1.1.22). Catalysed by UDPglucose 6-dehydrogenase: ugdh (144683446), LOC144686042 (144686042).
  D-Glucuronate <=> L-Gulonate. L-Gulonate + NADP+ <=> D-Glucuronate + NADPH + H+ (R01481, EC 1.1.1.2). Catalysed by alcohol dehydrogenase (NADP+): akr1a1b (144692327).
